Organism: Rattus norvegicus (translated from human by orthology)

Regulation collected from pathway and interaction resources:
- Plk4 (Serine/threonine-protein kinase PLK4) acts on [this gene product] [HINT, HPRD, PhosphoPoint, SPIKE; PMID 32433990, 16189514]
- Foxp3 regulates transcription of [this gene product] [HTRIdb; PMID 20554955]
- Binding partners, no direction known: A0A8I5ZY85 [HPRD, SPIKE; PMID 16189514, 16713569]; Ap2b1 [HPRD, SPIKE; PMID 16189514]; Dazap2 [HPRD, SPIKE; PMID 16189514, 16713569]

Target: Tent5c
Identifier: Q5XIV0
Protein name: Terminal nucleotidyltransferase 5C